Organism: Oxalobacter formigenes OXCC13. Proteins placed by automatic annotation (unreviewed entries).

Member: preQ1 synthase (EC 1.7.1.13). Genes: queF (OFBG_01944, C3XCJ0)
  7-aminomethyl-7-carbaguanine + 2 NADP(+) = 7-cyano-7-carbaguanine + 2 NADPH + 3 H(+) [RHEA:13409]
Member: tRNA-guanosine(34) preQ1 transglycosylase (EC 2.4.2.29). Genes: tgt (OFBG_01852, C3XC98)
  7-aminomethyl-7-carbaguanine + guanosine(34) in tRNA = 7-aminomethyl-7-carbaguanosine(34) in tRNA + guanine [RHEA:24104]
Member: S-adenosylmethionine:tRNA ribosyltransferase-isomerase (EC 2.4.99.17). Genes: queA (OFBG_01853, C3XC99)
  7-aminomethyl-7-carbaguanosine(34) in tRNA + S-adenosyl-L-methionine = epoxyqueuosine(34) in tRNA + adenine + L-methionine + 2 H(+) [RHEA:32155]
Member: epoxyqueuosine reductase (EC 1.17.99.6). Genes: queH (OFBG_00063, C3XD26)
  epoxyqueuosine(34) in tRNA + AH2 = queuosine(34) in tRNA + A + H2O [RHEA:32159]

Pathway: tRNA-queuosine biosynthesis (trna modification) in Oxalobacter formigenes OXCC13.
